# Mannose type O-glycan biosynthesis - Calliphora vicina (urban bluebottle blowfly)
KEGG pathway cvj00515
Organism: Calliphora vicina (urban bluebottle blowfly) (Eukaryotes > Animals > Insects > Diptera)
Derived from the reference map by orthology, which does not show that the pathway is active here.
Only part of this genome's gene assignments is listed here.
Class: Metabolism > Glycan biosynthesis and metabolism

Reactions:
- Dolichyl phosphate D-mannose + [Protein]-L-serine => (Man)1 (Ser/Thr)1. Dolichyl phosphate D-mannose + [Protein]-L-serine <=> Dolichyl phosphate + G13027 (R07620, EC 2.4.1.109). Catalysed by dolichyl-phosphate-mannose-protein mannosyltransferase: rt (135955239), twisted (135963232).
- (GalNAc)1 (GlcNAc)1 (Man)1 (Rib-ol)1 (P)2 (Ser/Thr)1 => (GalNAc)1 (GlcNAc)1 (Man)1 (Rib-ol)2 (P)3 (Ser/Thr)1. G13093 + CDP-ribitol <=> G13094 + CMP (R12295, EC 2.7.8.-). Catalysed by fukutin-related protein: 135960905.
- (GalNAc)1 (GlcNAc)1 (Man)1 (Rib-ol)2 (Xyl)1 (P)3 (Ser/Thr)1 => (GalNAc)1 (GlcA)1 (GlcNAc)1 (Man)1 (Rib-ol)2 (Xyl)1 (P)3 (Ser/Thr)1. G13095 + UDP-D-glucuronate <=> G13096 + UDP (R12296, EC 2.4.1.-). Catalysed by beta-1,4-glucuronyltransferase 1: 135960531.
